Taurine biosynthesis in Drosophila ananassae

Class: Organosulfur biosynthesis. Proteins placed by automatic annotation (unreviewed entries).

Sub-pathway: hypotaurine from L-cysteine
Step 1 of 2: cysteine dioxygenase (EC 1.13.11.20). Genes: Dana\GF12941 (GF12941, B3MDF0)
  L-cysteine + O2 = 3-sulfino-L-alanine + H(+) [RHEA:20441]
